Molybdopterin biosynthesis in Branchiibius hedensis

Class: Cofactor biosynthesis. Proteins placed by automatic annotation (unreviewed entries).

Member: molybdopterin molybdotransferase (EC 2.10.1.1). Genes: SAMN04489750_2539 (A0A2Y8ZS32)
  adenylyl-molybdopterin + molybdate = Mo-molybdopterin + AMP + H(+) [RHEA:35047]
Member: GTP 3',8-cyclase (EC 4.1.99.22). Genes: moaA (SAMN04489750_1322, A0A2Y9BTG6)
  GTP + AH2 + S-adenosyl-L-methionine = (8S)-3',8-cyclo-7,8-dihydroguanosine 5'-triphosphate + 5'-deoxyadenosine + L-methionine + A + H(+) [RHEA:49576]
Member: cyclic pyranopterin monophosphate synthase (EC 4.6.1.17). Genes: moaC (SAMN04489750_2537, A0A2Y8ZV82)
  (8S)-3',8-cyclo-7,8-dihydroguanosine 5'-triphosphate = cyclic pyranopterin phosphate + diphosphate [RHEA:49580]
Other members. Genes: SAMN04489750_2536 (A0A2Y8ZZ51)
